Organism: Asparagus officinalis
Source: MapMan bin assignment (PLAZA 5.0)

Component (1):
evm.TU.AsparagusV1_01.370.V1.1

Component (3):
evm.TU.AsparagusV1_03.229.V1.1, evm.TU.AsparagusV1_10.1956.V1.1, evm.TU.AsparagusV1_10.1955.V1.1

Component (2):
evm.TU.AsparagusV1_03.2073.V1.1, evm.TU.AsparagusV1_03.2076.V1.1

MapMan bin: Protein biosynthesis > ribosome biogenesis > large ribosomal subunit (LSU) > LSU processome > pre-60S ribosomal subunit nuclear assembly > PES-BOP1-WDR12 (PeBoW) complex
Identifier: 17.1.2.2.1.10
Parent bin: Protein biosynthesis > ribosome biogenesis > large ribosomal subunit (LSU) > LSU processome > pre-60S ribosomal subunit nuclear assembly
Child terms with annotated genes: Protein biosynthesis > ribosome biogenesis > large ribosomal subunit (LSU) > LSU processome > pre-60S ribosomal subunit nuclear assembly > PES-BOP1-WDR12 (PeBoW) complex > component PES (1); Protein biosynthesis > ribosome biogenesis > large ribosomal subunit (LSU) > LSU processome > pre-60S ribosomal subunit nuclear assembly > PES-BOP1-WDR12 (PeBoW) complex > component BOP1 (3); Protein biosynthesis > ribosome biogenesis > large ribosomal subunit (LSU) > LSU processome > pre-60S ribosomal subunit nuclear assembly > PES-BOP1-WDR12 (PeBoW) complex > component WDR12 (2)
